Porphyrin metabolism - Dactylococcopsis salina
KEGG pathway dsl00860
Organism: Dactylococcopsis salina (Prokaryotes > Bacteria > Cyanobacteriota > Dactylococcopsis)
Derived from the reference map by orthology, which does not show that the pathway is active here.
Only part of this genome's gene assignments is listed here.
Class: Metabolism > Metabolism of cofactors and vitamins

[Reactions]
  Uroporphyrinogen III => Precorrin 2. 2 S-Adenosyl-L-methionine + Uroporphyrinogen III <=> 2 S-Adenosyl-L-homocysteine + Precorrin 2 (R03194, EC 2.1.1.107). Catalysed by uroporphyrin-III C-methyltransferase: Dacsa_2932.
  Cobalt-precorrin 8 <=> Cobyrinate (R05814, EC 5.4.99.60). Catalysed by precorrin-8X/cobalt-precorrin-8 methylmutase: Dacsa_0662, Dacsa_0848.
  Precorrin 8X <=> Hydrogenobyrinate (R05177, EC 5.4.99.61). Catalysed by precorrin-8X/cobalt-precorrin-8 methylmutase: Dacsa_0662, Dacsa_0848.
  (S)-4-Amino-5-oxopentanoate => 5-Aminolevulinate. 5-Aminolevulinate <=> (S)-4-Amino-5-oxopentanoate (R02272, EC 5.4.3.8). Catalysed by glutamate-1-semialdehyde 2,1-aminomutase: Dacsa_3449.
  Coproporphyrinogen III => Protoporphyrinogen IX. Coproporphyrinogen III + 2 S-Adenosyl-L-methionine <=> Protoporphyrinogen IX + 2 CO2 + 2 L-Methionine + 2 5'-Deoxyadenosine (R06895, EC 1.3.98.3). Catalysed by oxygen-independent coproporphyrinogen III oxidase: Dacsa_1978.
  Adenosyl cobyrinate a,c diamide => Adenosyl cobyrinate hexaamide. Adenosyl cobyrinate a,c diamide + 4 L-Glutamine + 4 ATP + 4 H2O <=> Adenosyl cobyrinate hexaamide + 4 L-Glutamate + 4 Orthophosphate + 4 ADP (R05225, EC 6.3.5.10). Catalysed by adenosylcobyric acid synthase: Dacsa_2372.
  Adenosyl cobinamide => Adenosyl cobinamide phosphate. Adenosyl cobinamide + ATP <=> Adenosyl cobinamide phosphate + ADP (R05221, EC 2.7.1.156). Catalysed by adenosylcobinamide kinase / adenosylcobinamide-phosphate guanylyltransferase: Dacsa_2463.
  Adenosyl cobinamide => Adenosyl cobinamide phosphate. Adenosyl cobinamide + GTP <=> Adenosyl cobinamide phosphate + GDP (R06558, EC 2.7.1.156). Catalysed by adenosylcobinamide kinase / adenosylcobinamide-phosphate guanylyltransferase: Dacsa_2463.
  Adenosyl cobinamide phosphate => Adenosine-GDP-cobinamide. Adenosyl cobinamide phosphate + GTP <=> Adenosine-GDP-cobinamide + Diphosphate (R05222, EC 2.7.7.62). Catalysed by adenosylcobinamide kinase / adenosylcobinamide-phosphate guanylyltransferase: Dacsa_2463.
  Magnesium protoporphyrin => Magnesium protoporphyrin monomethyl ester. S-Adenosyl-L-methionine + Magnesium protoporphyrin <=> S-Adenosyl-L-homocysteine + Magnesium protoporphyrin monomethyl ester (R04237, EC 2.1.1.11). Catalysed by magnesium-protoporphyrin O-methyltransferase: Dacsa_3628.
  Chlorophyllide => Chlorophyll a. Chlorophyllide + Phytyl diphosphate <=> Chlorophyll a + Diphosphate (R06284, EC 2.5.1.62). Catalysed by chlorophyll/bacteriochlorophyll a synthase: Dacsa_1727.
  Bacteriochlorophyllide b => Geranylgeranyl bacteriochlorophyllide b. Bacteriochlorophyllide b + Geranylgeranyl diphosphate <=> Geranylgeranyl bacteriochlorophyllide b + Diphosphate (R11517, EC 2.5.1.133). Catalysed by chlorophyll/bacteriochlorophyll a synthase: Dacsa_1727.
  Bacteriochlorophyllide a => Geranylgeranyl bacteriochlorophyllide a. Geranylgeranyl diphosphate + Bacteriochlorophyllide a <=> Geranylgeranyl bacteriochlorophyllide a + Diphosphate (R11514, EC 2.5.1.133). Catalysed by chlorophyll/bacteriochlorophyll a synthase: Dacsa_1727.
  Chlorophyllide b => Chlorophyll b. Chlorophyllide b + Phytyl diphosphate <=> Chlorophyll b + Diphosphate (R09067, EC 2.5.1.62). Catalysed by chlorophyll/bacteriochlorophyll a synthase: Dacsa_1727.
  Heme => Heme O. Heme + H2O + trans,trans-Farnesyl diphosphate <=> Heme O + Diphosphate (R07411, EC 2.5.1.141). Catalysed by heme o synthase: Dacsa_0129.
  Heme O => Heme A. Heme O + H2O + 2 Acceptor <=> Heme A + 2 Reduced acceptor (R07412, EC 1.17.99.9). Catalysed by heme a synthase: Dacsa_0128.

[Modules complete in this genome]
  Heme biosynthesis, plants and bacteria, glutamate => heme (M00121)
